Transport, Inner Membrane in Friedmanniella sagamiharensis DSM 21743
Subsystem of EMBL GEMs Friedmanniella sagamiharensis DSM 21743, a genome-scale metabolic model of Friedmanniella sagamiharensis DSM 21743. It holds 106 reactions and 45 genes.
The model file names no subsystems; reactions are grouped by the subsystem or pathway that their identifiers have in BiGG, VMH, KEGG or MetaCyc, so a group may be only a fragment of its pathway.

reaction | equation | compartment | EC | gene rule | PMID
12DGR120tipp: 1,2 diacylglycerol transport via flipping (periplasm to cytoplasm, n-C12:0) | 1,2-Diacyl-sn-glycerol (didodecanoyl, n-C12:0) [periplasm] → 1,2-Diacyl-sn-glycerol (didodecanoyl, n-C12:0) [cytosol] | several | - | - | -
12DGR140tipp: 1,2 diacylglycerol transport via flipping (periplasm to cytoplasm, n-C14:0) | 1,2-Diacyl-sn-glycerol (ditetradecanoyl, n-C14:0) [periplasm] → 1,2-Diacyl-sn-glycerol (ditetradecanoyl, n-C14:0) [cytosol] | several | - | - | -
12DGR141tipp: 1,2 diacylglycerol transport via flipping (periplasm to cytoplasm, n-C14:1) | 1,2-Diacyl-sn-glycerol (ditetradec-7-enoyl, n-C14:1) [periplasm] → 1,2-Diacyl-sn-glycerol (ditetradec-7-enoyl, n-C14:1) [cytosol] | several | - | - | -
12DGR160tipp: 1,2 diacylglycerol transport via flipping (periplasm to cytoplasm, n-C16:0) | 1,2-Diacyl-sn-glycerol (dihexadecanoyl, n-C16:0) [periplasm] → 1,2-Diacyl-sn-glycerol (dihexadecanoyl, n-C16:0) [cytosol] | several | - | - | -
12DGR161tipp: 1,2 diacylglycerol transport via flipping (periplasm to cytoplasm, n-C16:1) | 1,2-Diacyl-sn-glycerol (dihexadec-9-enoyl, n-C16:1) [periplasm] → 1,2-Diacyl-sn-glycerol (dihexadec-9-enoyl, n-C16:1) [cytosol] | several | - | - | -
12DGR180tipp: 1,2 diacylglycerol transport via flipping (periplasm to cytoplasm, n-C18:0) | 1,2-Diacyl-sn-glycerol (dioctadecanoyl, n-C18:0) [periplasm] → 1,2-Diacyl-sn-glycerol (dioctadecanoyl, n-C18:0) [cytosol] | several | - | - | -
2AGPA161tipp: 2-Acyl-sn-glycero-3-phosphatidate (n-C16:1) transporter via facilitated diffusion (periplasm) | 2-hexadec-9-enoyl-sn-glycerol 3-phosphate [periplasm] → 2-hexadec-9-enoyl-sn-glycerol 3-phosphate [cytosol] | several | - | - | -
2AGPA180tipp: 2-Acyl-sn-glycero-3-phosphatidate (n-C18:0) transporter via facilitated diffusion (periplasm) | 2-octadecanoyl-sn-glycerol 3-phosphate [periplasm] → 2-octadecanoyl-sn-glycerol 3-phosphate [cytosol] | several | - | - | -
2AGPA181tipp: 2-Acyl-sn-glycero-3-phosphatidate (n-C18:1) transporter via facilitated diffusion (periplasm) | 2-octadec-11-enoyl-sn-glycerol 3-phosphate [periplasm] → 2-octadec-11-enoyl-sn-glycerol 3-phosphate [cytosol] | several | - | - | -
2AGPE120tipp: 2-Acyl-sn-glycero-3-phosphoethanolamine (n-C12:0) transporter via facilitated diffusion (periplasm) | 2-Acyl-sn-glycero-3-phosphoethanolamine (n-C12:0) [periplasm] → 2-Acyl-sn-glycero-3-phosphoethanolamine (n-C12:0) [cytosol] | several | - | - | -
2AGPE140tipp: 2-Acyl-sn-glycero-3-phosphoethanolamine (n-C14:0) transporter via facilitated diffusion (periplasm) | 2-Acyl-sn-glycero-3-phosphoethanolamine (n-C14:0) [periplasm] → 2-Acyl-sn-glycero-3-phosphoethanolamine (n-C14:0) [cytosol] | several | - | - | -
2AGPE141tipp: 2-Acyl-sn-glycero-3-phosphoethanolamine (n-C14:1) transporter via facilitated diffusion (periplasm) | 2-Acyl-sn-glycero-3-phosphoethanolamine (n-C14:1) [periplasm] → 2-Acyl-sn-glycero-3-phosphoethanolamine (n-C14:1) [cytosol] | several | - | - | -
2AGPE160tipp: 2-Acyl-sn-glycero-3-phosphoethanolamine (n-C16:0) transporter via facilitated diffusion (periplasm) | 2-Acyl-sn-glycero-3-phosphoethanolamine (n-C16:0) [periplasm] → 2-Acyl-sn-glycero-3-phosphoethanolamine (n-C16:0) [cytosol] | several | - | - | -
2AGPE161tipp: 2-Acyl-sn-glycero-3-phosphoethanolamine (n-C16:1) transporter via facilitated diffusion (periplasm) | 2-Acyl-sn-glycero-3-phosphoethanolamine (n-C16:1) [periplasm] → 2-Acyl-sn-glycero-3-phosphoethanolamine (n-C16:1) [cytosol] | several | - | - | -
2AGPE180tipp: 2-Acyl-sn-glycero-3-phosphoethanolamine (n-C18:0) transporter via facilitated diffusion (periplasm) | 2-Acyl-sn-glycero-3-phosphoethanolamine (n-C18:0) [periplasm] → 2-Acyl-sn-glycero-3-phosphoethanolamine (n-C18:0) [cytosol] | several | - | - | -
2AGPE181tipp: 2-Acyl-sn-glycero-3-phosphoethanolamine (n-C18:1) transporter via facilitated diffusion (periplasm) | 2-Acyl-sn-glycero-3-phosphoethanolamine (n-C18:1) [periplasm] → 2-Acyl-sn-glycero-3-phosphoethanolamine (n-C18:1) [cytosol] | several | - | - | -
2AGPG120tipp: 2-Acyl-sn-glycero-3-phosphoglycerol (n-C12:0) transporter via facilitated diffusion (periplasm) | 2-Acyl-sn-glycero-3-phosphoglycerol (n-C12:0) [periplasm] → 2-Acyl-sn-glycero-3-phosphoglycerol (n-C12:0) [cytosol] | several | - | - | -
2AGPG140tipp: 2-Acyl-sn-glycero-3-phosphoglycerol (n-C14:0) transporter via facilitated diffusion (periplasm) | 2-Acyl-sn-glycero-3-phosphoglycerol (n-C14:0) [periplasm] → 2-Acyl-sn-glycero-3-phosphoglycerol (n-C14:0) [cytosol] | several | - | - | -
2AGPG141tipp: 2-Acyl-sn-glycero-3-phosphoglycerol (n-C14:1) transporter via facilitated diffusion (periplasm) | 2-Acyl-sn-glycero-3-phosphoglycerol (n-C14:1) [periplasm] → 2-Acyl-sn-glycero-3-phosphoglycerol (n-C14:1) [cytosol] | several | - | - | -
2AGPG160tipp: 2-Acyl-sn-glycero-3-phosphoglycerol (n-C16:0) transporter via facilitated diffusion (periplasm) | 2-Acyl-sn-glycero-3-phosphoglycerol (n-C16:0) [periplasm] → 2-Acyl-sn-glycero-3-phosphoglycerol (n-C16:0) [cytosol] | several | - | - | -
2AGPG181tipp: 2-Acyl-sn-glycero-3-phosphoglycerol (n-C18:1) transporter via facilitated diffusion (periplasm) | 2-Acyl-sn-glycero-3-phosphoglycerol (n-C18:1) [periplasm] → 2-Acyl-sn-glycero-3-phosphoglycerol (n-C18:1) [cytosol] | several | - | - | -
2DHGLCNkt_tpp: 2DHGLCNkt tpp | H+ [periplasm] + 2-Dehydro-D-gluconate [periplasm] → H+ [cytosol] + 2-Dehydro-D-gluconate [cytosol] | several | - | - | -
2PGt6pp: D Glycerate 2 phosphate phosphate antiporter periplasm | Phosphate [cytosol] + D-Glycerate 2-phosphate [periplasm] → D-Glycerate 2-phosphate [cytosol] + Phosphate [periplasm] | several | - | - | -
3PGt6pp: 3 Phospho D glycerate phosphate antiporter periplasm | Phosphate [cytosol] + 3-Phospho-D-glycerate [periplasm] → 3-Phospho-D-glycerate [cytosol] + Phosphate [periplasm] | several | - | - | -
4HOXPACt2pp: 4 hydroxyphenylacetate transport in via proton symport periplasm | H+ [periplasm] + 4-Hydroxyphenylacetate [periplasm] → H+ [cytosol] + 4-Hydroxyphenylacetate [cytosol] | several | - | WP_091072827.1 or WP_091074080.1 or WP_091074183.1 | -
4HTHRtrpp: 4-hydroxy-L-threonine transport | H+ [periplasm] + 4-Hydroxy-L-threonine [periplasm] ⇌ 4-Hydroxy-L-threonine [cytosol] + H+ [cytosol] | several | - | - | -
ACONCtupp: Cisaconitate transport periplasm | Cis-Aconitate [periplasm] → Cis-Aconitate [cytosol] | several | - | - | -
ALAALAabcpp: D-alanyl-D-alanine (DalaDala) transport via ABC system (periplasm) | ATP [cytosol] + H2O [cytosol] + D-Alanyl-D-alanine [periplasm] → ADP [cytosol] + D-Alanyl-D-alanine [cytosol] + H+ [cytosol] + Phosphate [cytosol] | several | - | (WP_091072440.1 and WP_091074385.1 and WP_091074532.1 and WP_091075121.1 and WP_091079000.1) or (WP_091072696.1 and WP_091074387.1 and WP_091074397.1 and WP_091074532.1 and WP_091075121.1) or (WP_091074385.1 and WP_091074387.1 and WP_091074532.1 and WP_091075121.1 and WP_091079000.1) or (WP_091074387.1 and WP_091074532.1 and WP_091075121.1 and WP_091075123.1 and WP_091079000.1) | -
ASNt2rpp: L-asparagine reversible transport via proton symport (periplasm) | L-Asparagine [periplasm] + H+ [periplasm] ⇌ L-Asparagine [cytosol] + H+ [cytosol] | several | - | WP_091073087.1 | -
ASO3t4pp: Arsenite transporter via sodium antiport (periplasm) | Arsenite [cytosol] + Sodium [periplasm] → Sodium [cytosol] + Arsenite [periplasm] | several | - | WP_091079240.1 | -
ASO3t8pp: Arsenite efflux via ATP hydrolysis (periplasm) | Arsenite [cytosol] + ATP [cytosol] + H2O [cytosol] → ADP [cytosol] + H+ [cytosol] + Phosphate [cytosol] + Arsenite [periplasm] | several | 3.6.3.16 | WP_091073748.1 | -
ASPt2_2pp: Aspartate transport via proton symport (2 H) (periplasm) | L-Aspartate [periplasm] + 2 H+ [periplasm] → L-Aspartate [cytosol] + 2 H+ [cytosol] | several | - | - | -
BUTt2rpp: Butyrate transport via proton symport, reversible (periplasm) | Butyrate (n-C4:0) [periplasm] + H+ [periplasm] ⇌ Butyrate (n-C4:0) [cytosol] + H+ [cytosol] | several | - | - | -
BZALt2pp: Benzaldehyde transport in via proton symport (periplasm) | H+ [periplasm] + Benzaldehyde [periplasm] → H+ [cytosol] + Benzaldehyde [cytosol] | several | - | - | -
CELBpts: Cellobiose transport via PEPPyr PTS | Phosphoenolpyruvate [cytosol] + Cellobiose [extracellular space] → Pyruvate [cytosol] + 6pgg c [cytosol] | several | - | - | -
CGLYabcpp: L-Cysteinylglycine (Cys-Gly) transport via ABC system (periplasm) | ATP [cytosol] + H2O [cytosol] + Cys-Gly [periplasm] → ADP [cytosol] + Cys-Gly [cytosol] + H+ [cytosol] + Phosphate [cytosol] | several | - | (WP_091072440.1 and WP_091074385.1 and WP_091074532.1 and WP_091075121.1 and WP_091079000.1) or (WP_091072696.1 and WP_091074387.1 and WP_091074397.1 and WP_091074532.1 and WP_091075121.1) or (WP_091074385.1 and WP_091074387.1 and WP_091074532.1 and WP_091075121.1 and WP_091079000.1) or (WP_091074387.1 and WP_091074532.1 and WP_091075121.1 and WP_091075123.1 and WP_091079000.1) | -
DALAt2pp: D-alanine transport in via proton symport (periplasm) | D-Alanine [periplasm] + H+ [periplasm] → D-Alanine [cytosol] + H+ [cytosol] | several | - | - | -
DARBt3ipp: D-arabinose transport via proton antiport (periplasm) | H+ [periplasm] + D Arabinose [cytosol] → H+ [cytosol] + D Arabinose [periplasm] | several | - | WP_091076198.1 | -
DRIBtpp: Deoxy D ribose transport via proton symport periplasm | H+ [periplasm] + Deoxyribose [periplasm] ⇌ H+ [cytosol] + Deoxyribose [cytosol] | several | - | - | -
DXYLUDtpp: 1-deoxy-d-xyluose transport | H+ [periplasm] + 1-deoxy-D-xylulose [periplasm] → 1-deoxy-D-xylulose [cytosol] + H+ [cytosol] | several | - | - | -
FACOAL40It2pp: Fatty-acid--CoA ligase (isobutanoate transport via vectoral Co-A coupling) | ATP [cytosol] + CoA [cytosol] + H+ [periplasm] + Isobutyrate [periplasm] → AMP [cytosol] + H+ [cytosol] + Diphosphate [cytosol] + Isobutyryl-CoA [cytosol] | several | - | WP_091073350.1 | -
FACOAL40t2pp: Fatty-acid--CoA ligase (butanoate transport via vectoral Co-A coupling) | ATP [cytosol] + CoA [cytosol] + Butyrate (n-C4:0) [periplasm] + H+ [periplasm] → AMP [cytosol] + Butanoyl-CoA [cytosol] + H+ [cytosol] + Diphosphate [cytosol] | several | - | WP_091073350.1 | -
FE2Gabcpp: Iron (II) transport via ABC system (GTP) (periplasm) | GTP [cytosol] + H2O [cytosol] + Fe2+ [periplasm] → Fe2+ [cytosol] + GDP [cytosol] + H+ [cytosol] + Phosphate [cytosol] | several | - | WP_091079491.1 | -
FRUptspp: D-fructose transport via PEP:Pyr PTS (periplasm) | Phosphoenolpyruvate [cytosol] + D-Fructose [periplasm] → D-Fructose 1-phosphate [cytosol] + Pyruvate [cytosol] | several | - | - | -
G3PCabcpp: Sn-glycerol-3-phosphocholine transport via ABC system (periplasm) | ATP [cytosol] + H2O [cytosol] + Sn-Glycero-3-phosphocholine [periplasm] → ADP [cytosol] + Sn-Glycero-3-phosphocholine [cytosol] + H+ [cytosol] + Phosphate [cytosol] | several | - | WP_091074545.1 and WP_091074999.1 and WP_091075229.1 and WP_091080997.1 | -
G3PEabcpp: Sn-glycerol-3-phosphoethanolamine transport via ABC system (periplasm) | ATP [cytosol] + H2O [cytosol] + Sn-Glycero-3-phosphoethanolamine [periplasm] → ADP [cytosol] + Sn-Glycero-3-phosphoethanolamine [cytosol] + H+ [cytosol] + Phosphate [cytosol] | several | - | WP_091074545.1 and WP_091074999.1 and WP_091075229.1 and WP_091080997.1 | -
G3PGabcpp: Sn-glycerol-3-phosphoglycerol transport via ABC system (periplasm) | ATP [cytosol] + H2O [cytosol] + Glycerophosphoglycerol [periplasm] → ADP [cytosol] + Glycerophosphoglycerol [cytosol] + H+ [cytosol] + Phosphate [cytosol] | several | - | WP_091074545.1 and WP_091074999.1 and WP_091075229.1 and WP_091080997.1 | -
G3PIabcpp: Sn-glycerol-3-phosphoethanolamine transport via ABC system (periplasm) | ATP [cytosol] + H2O [cytosol] + Sn-Glycero-3-phospho-1-inositol [periplasm] → ADP [cytosol] + Sn-Glycero-3-phospho-1-inositol [cytosol] + H+ [cytosol] + Phosphate [cytosol] | several | - | WP_091074545.1 and WP_091074999.1 and WP_091075229.1 and WP_091080997.1 | -
G3PSabcpp: Sn-glycerol-3-phosphoserine transport via ABC system (periplasm) | ATP [cytosol] + H2O [cytosol] + Glycerophosphoserine [periplasm] → ADP [cytosol] + Glycerophosphoserine [cytosol] + H+ [cytosol] + Phosphate [cytosol] | several | - | WP_091074545.1 and WP_091074999.1 and WP_091075229.1 and WP_091080997.1 | -
GALCTNLt2pp: L-galactonate transport via proton symport (periplasm) | L-Galactonate [periplasm] + H+ [periplasm] → L-Galactonate [cytosol] + H+ [cytosol] | several | - | WP_091074080.1 | -
GLYC3Pabcpp: Sn-Glycerol 3-phosphate transport via ABC system (periplasm) | ATP [cytosol] + H2O [cytosol] + Glycerol 3-phosphate [periplasm] → ADP [cytosol] + Glycerol 3-phosphate [cytosol] + H+ [cytosol] + Phosphate [cytosol] | several | 3.6.3.20 | WP_091074545.1 and WP_091074999.1 and WP_091075229.1 and WP_091080997.1 | -
GLYCtpp: Glycerol transport via channel (periplasm) | Glycerol [cytosol] ⇌ Glycerol [periplasm] | several | - | none (spontaneous) | -
H2Otpp: H2O transport via diffusion (periplasm) | H2O [periplasm] ⇌ H2O [cytosol] | several | - | WP_091073467.1 (can also be spontaneous) | -
H2tpp: Hydrogen transport diffusion (periplasm) | H2 [periplasm] ⇌ H2 [cytosol] | several | - | none (spontaneous) | -
ICITt_kt: ICITt kt | H+ [periplasm] + Isocitrate [periplasm] ⇌ H+ [cytosol] + Isocitrate [cytosol] | several | - | - | -
INOSTt4pp: Na+/myo-inositol symporter (periplasm) | Myo-Inositol [periplasm] + Sodium [periplasm] → Myo-Inositol [cytosol] + Sodium [cytosol] | several | - | WP_091076587.1 | -
LCTSt3ipp: Lactose transport via proton aniport (periplasm) | Lactose [cytosol] + H+ [periplasm] → H+ [cytosol] + Lactose [periplasm] | several | - | WP_091074522.1 | -
MNt2pp: Manganese (Mn+2) transport in via proton symport (periplasm) | H+ [periplasm] + Mn2+ [periplasm] → H+ [cytosol] + Mn2+ [cytosol] | several | - | WP_091079085.1 | -
OAAt2_2pp: Oxaloacetate transport via proton symport 2 H  periplasm | 2 H+ [periplasm] + Oxaloacetate [periplasm] → 2 H+ [cytosol] + Oxaloacetate [cytosol] | several | - | WP_091079882.1 | -
PA120abcpp: Phosphatidate transport via ABC system (n-C12:0, periplasm) | ATP [cytosol] + H2O [cytosol] + 1,2-didodecanoyl-sn-glycerol 3-phosphate [cytosol] → ADP [cytosol] + H+ [cytosol] + Phosphate [cytosol] + 1,2-didodecanoyl-sn-glycerol 3-phosphate [periplasm] | several | - | WP_091076234.1 or WP_091077244.1 or WP_091079920.1 | -
PA140abcpp: Phosphatidate transport via ABC system (n-C14:0, periplasm) | ATP [cytosol] + H2O [cytosol] + 1,2-ditetradecanoyl-sn-glycerol 3-phosphate [cytosol] → ADP [cytosol] + H+ [cytosol] + Phosphate [cytosol] + 1,2-ditetradecanoyl-sn-glycerol 3-phosphate [periplasm] | several | - | WP_091076234.1 or WP_091077244.1 or WP_091079920.1 | -
PA141abcpp: Phosphatidate transport via ABC system (n-C14:1, periplasm) | ATP [cytosol] + H2O [cytosol] + 1,2-ditetradec-7-enoyl-sn-glycerol 3-phosphate [cytosol] → ADP [cytosol] + H+ [cytosol] + Phosphate [cytosol] + 1,2-ditetradec-7-enoyl-sn-glycerol 3-phosphate [periplasm] | several | - | WP_091076234.1 or WP_091077244.1 or WP_091079920.1 | -
PA160abcpp: Phosphatidate transport via ABC system (n-C16:0, periplasm) | ATP [cytosol] + H2O [cytosol] + 1,2-dihexadecanoyl-sn-glycerol 3-phosphate [cytosol] → ADP [cytosol] + H+ [cytosol] + Phosphate [cytosol] + 1,2-dihexadecanoyl-sn-glycerol 3-phosphate [periplasm] | several | - | WP_091076234.1 or WP_091077244.1 or WP_091079920.1 | -
PA161abcpp: Phosphatidate transport via ABC system (n-C16:1, periplasm) | ATP [cytosol] + H2O [cytosol] + 1,2-dihexadec-9-enoyl-sn-glycerol 3-phosphate [cytosol] → ADP [cytosol] + H+ [cytosol] + Phosphate [cytosol] + 1,2-dihexadec-9-enoyl-sn-glycerol 3-phosphate [periplasm] | several | - | WP_091076234.1 or WP_091077244.1 or WP_091079920.1 | -
PA180abcpp: Phosphatidate transport via ABC system (n-C18:0, periplasm) | ATP [cytosol] + H2O [cytosol] + 1,2-dioctadecanoyl-sn-glycerol 3-phosphate [cytosol] → ADP [cytosol] + H+ [cytosol] + Phosphate [cytosol] + 1,2-dioctadecanoyl-sn-glycerol 3-phosphate [periplasm] | several | - | WP_091076234.1 or WP_091077244.1 or WP_091079920.1 | -
PA181abcpp: Phosphatidate transport via ABC system (n-C18:1, periplasm) | ATP [cytosol] + H2O [cytosol] + 1,2-dioctadec-11-enoyl-sn-glycerol 3-phosphate [cytosol] → ADP [cytosol] + H+ [cytosol] + Phosphate [cytosol] + 1,2-dioctadec-11-enoyl-sn-glycerol 3-phosphate [periplasm] | several | - | WP_091076234.1 or WP_091077244.1 or WP_091079920.1 | -
PACt3: Phenylacetic acid transport via sodium symport MSF | Sodium [periplasm] + Phenylacetic acid [periplasm] ⇌ Sodium [cytosol] + Phenylacetic acid [cytosol] | several | - | - | -
PE120abcpp: Phosphatidylethanolamine transport via ABC system (n-C12:0, periplasm) | ATP [cytosol] + H2O [cytosol] + Phosphatidylethanolamine (didodecanoyl, n-C12:0) [cytosol] → ADP [cytosol] + H+ [cytosol] + Phosphate [cytosol] + Phosphatidylethanolamine (didodecanoyl, n-C12:0) [periplasm] | several | - | WP_091076234.1 or WP_091077244.1 or WP_091077248.1 or WP_091079920.1 | -
PE140abcpp: Phosphatidylethanolamine transport via ABC system (n-C14:0, periplasm) | ATP [cytosol] + H2O [cytosol] + Phosphatidylethanolamine (ditetradecanoyl, n-C14:0) [cytosol] → ADP [cytosol] + H+ [cytosol] + Phosphate [cytosol] + Phosphatidylethanolamine (ditetradecanoyl, n-C14:0) [periplasm] | several | - | WP_091076234.1 or WP_091077244.1 or WP_091079920.1 | -
PE141abcpp: Phosphatidylethanolamine transport via ABC system (n-C14:1, periplasm) | ATP [cytosol] + H2O [cytosol] + Phosphatidylethanolamine (ditetradec-7-enoyl, n-C14:1) [cytosol] → ADP [cytosol] + H+ [cytosol] + Phosphate [cytosol] + Phosphatidylethanolamine (ditetradec-7-enoyl, n-C14:1) [periplasm] | several | - | WP_091076234.1 or WP_091077244.1 or WP_091079920.1 | -
PE160abcpp: Phosphatidylethanolamine transport via ABC system (n-C16:0, periplasm) | ATP [cytosol] + H2O [cytosol] + Phosphatidylethanolamine (dihexadecanoyl, n-C16:0) [cytosol] → ADP [cytosol] + H+ [cytosol] + Phosphate [cytosol] + Phosphatidylethanolamine (dihexadecanoyl, n-C16:0) [periplasm] | several | - | WP_091076234.1 or WP_091077244.1 or WP_091077248.1 or WP_091079920.1 | -
PE161abcpp: Phosphatidylethanolamine transport via ABC system (n-C16:1, periplasm) | ATP [cytosol] + H2O [cytosol] + Phosphatidylethanolamine (dihexadec-9enoyl, n-C16:1) [cytosol] → ADP [cytosol] + H+ [cytosol] + Phosphate [cytosol] + Phosphatidylethanolamine (dihexadec-9enoyl, n-C16:1) [periplasm] | several | - | WP_091076234.1 or WP_091077244.1 or WP_091077248.1 or WP_091079920.1 | -
PE180abcpp: Phosphatidylethanolamine transport via ABC system (n-C18:0, periplasm) | ATP [cytosol] + H2O [cytosol] + Phosphatidylethanolamine (dioctadecanoyl, n-C18:0) [cytosol] → ADP [cytosol] + H+ [cytosol] + Phosphate [cytosol] + Phosphatidylethanolamine (dioctadecanoyl, n-C18:0) [periplasm] | several | - | WP_091076234.1 or WP_091077244.1 or WP_091077248.1 or WP_091079920.1 | -
PE181abcpp: Phosphatidylethanolamine transport via ABC system (n-C18:1, periplasm) | ATP [cytosol] + H2O [cytosol] + Phosphatidylethanolamine (dioctadec-11-enoyl, n-C18:1) [cytosol] → ADP [cytosol] + H+ [cytosol] + Phosphate [cytosol] + Phosphatidylethanolamine (dioctadec-11-enoyl, n-C18:1) [periplasm] | several | - | WP_091076234.1 or WP_091077244.1 or WP_091077248.1 or WP_091079920.1 | -
PG120abcpp: Phosphatidylglycerol transport via ABC system (n-C12:0, periplasm) | ATP [cytosol] + H2O [cytosol] + Phosphatidylglycerol (didodecanoyl, n-C12:0) [cytosol] → ADP [cytosol] + H+ [cytosol] + Phosphate [cytosol] + Phosphatidylglycerol (didodecanoyl, n-C12:0) [periplasm] | several | - | WP_091076234.1 or WP_091077244.1 or WP_091079920.1 | -
PG140abcpp: Phosphatidylglycerol transport via ABC system (n-C14:0, periplasm) | ATP [cytosol] + H2O [cytosol] + Phosphatidylglycerol (ditetradecanoyl, n-C14:0) [cytosol] → ADP [cytosol] + H+ [cytosol] + Phosphate [cytosol] + Phosphatidylglycerol (ditetradecanoyl, n-C14:0) [periplasm] | several | - | WP_091076234.1 or WP_091077244.1 or WP_091079920.1 | -
PG141abcpp: Phosphatidylglycerol transport via ABC system (n-C14:1, periplasm) | ATP [cytosol] + H2O [cytosol] + Phosphatidylglycerol (ditetradec-7-enoyl, n-C14:1) [cytosol] → ADP [cytosol] + H+ [cytosol] + Phosphate [cytosol] + Phosphatidylglycerol (ditetradec-7-enoyl, n-C14:1) [periplasm] | several | - | WP_091076234.1 or WP_091077244.1 or WP_091079920.1 | -
PG160abcpp: Phosphatidylglycerol transport via ABC system (n-C16:0, periplasm) | ATP [cytosol] + H2O [cytosol] + Phosphatidylglycerol (dihexadecanoyl, n-C16:0) [cytosol] → ADP [cytosol] + H+ [cytosol] + Phosphate [cytosol] + Phosphatidylglycerol (dihexadecanoyl, n-C16:0) [periplasm] | several | - | WP_091076234.1 or WP_091077244.1 or WP_091079920.1 | -
PG161abcpp: Phosphatidylglycerol transport via ABC system (n-C16:1, periplasm) | ATP [cytosol] + H2O [cytosol] + Phosphatidylglycerol (dihexadec-9-enoyl, n-C16:1) [cytosol] → ADP [cytosol] + H+ [cytosol] + Phosphate [cytosol] + Phosphatidylglycerol (dihexadec-9-enoyl, n-C16:1) [periplasm] | several | - | WP_091076234.1 or WP_091077244.1 or WP_091079920.1 | -
PG180abcpp: Phosphatidylglycerol transport via ABC system (n-C18:0, periplasm) | ATP [cytosol] + H2O [cytosol] + Phosphatidylglycerol (dioctadecanoyl, n-C18:0) [cytosol] → ADP [cytosol] + H+ [cytosol] + Phosphate [cytosol] + Phosphatidylglycerol (dioctadecanoyl, n-C18:0) [periplasm] | several | - | WP_091076234.1 or WP_091077244.1 or WP_091079920.1 | -
PG181abcpp: Phosphatidylglycerol transport via ABC system (n-C18:1, periplasm) | ATP [cytosol] + H2O [cytosol] + Phosphatidylglycerol (dioctadec-11-enoyl, n-C18:1) [cytosol] → ADP [cytosol] + H+ [cytosol] + Phosphate [cytosol] + Phosphatidylglycerol (dioctadec-11-enoyl, n-C18:1) [periplasm] | several | - | WP_091076234.1 or WP_091077244.1 or WP_091079920.1 | -
PGP160abcpp: Phosphatidylglycerophosphate transport via ABC system (n-C16:0, periplasm) | ATP [cytosol] + H2O [cytosol] + Phosphatidylglycerophosphate (dihexadecanoyl, n-C16:0) [cytosol] → ADP [cytosol] + H+ [cytosol] + Phosphate [cytosol] + Phosphatidylglycerophosphate (dihexadecanoyl, n-C16:0) [periplasm] | several | - | WP_091076234.1 or WP_091077244.1 or WP_091077248.1 or WP_091079920.1 | -
PHEMEabcpp: Protoheme transport via ABC system (periplasm) | ATP [cytosol] + H2O [cytosol] + Protoheme [cytosol] → ADP [cytosol] + H+ [cytosol] + Phosphate [cytosol] + Protoheme [periplasm] | several | 3.6.3.41 | - | -
PPA_1pp: Inorganic diphosphatase (one proton translocation) (periplasm) | H2O [cytosol] + Diphosphate [cytosol] → 2 Phosphate [cytosol] + H+ [periplasm] | several | 3.6.1.1 | WP_091078338.1 | -
PROGLYabcpp: L-Prolinylglycine (Pro-Gly) transport via ABC system (periplasm) | ATP [cytosol] + H2O [cytosol] + L-Prolinylglycine [periplasm] → ADP [cytosol] + H+ [cytosol] + Phosphate [cytosol] + L-Prolinylglycine [cytosol] | several | - | (WP_091072440.1 and WP_091074385.1 and WP_091074532.1 and WP_091075121.1 and WP_091079000.1) or (WP_091072696.1 and WP_091074387.1 and WP_091074397.1 and WP_091074532.1 and WP_091075121.1) or (WP_091074385.1 and WP_091074387.1 and WP_091074532.1 and WP_091075121.1 and WP_091079000.1) or (WP_091074387.1 and WP_091074532.1 and WP_091075121.1 and WP_091075123.1 and WP_091079000.1) | -
PTRCabcpp: Putrescine transport via ABC system (periplasm) | ATP [cytosol] + H2O [cytosol] + Putrescine [periplasm] → ADP [cytosol] + H+ [cytosol] + Phosphate [cytosol] + Putrescine [cytosol] | several | 3.6.3.31 | WP_091078441.1 | -
PTRCt2pp: Putrescine transport in via proton symport | H+ [periplasm] + Putrescine [periplasm] → H+ [cytosol] + Putrescine [cytosol] | several | - | WP_091072857.1 | -
RIBabcpp: D-ribose transport via ABC system (periplasm) | ATP [cytosol] + H2O [cytosol] + D-Ribose [periplasm] → ADP [cytosol] + H+ [cytosol] + Phosphate [cytosol] + D-Ribose [cytosol] | several | 3.6.3.17 | WP_091079637.1 or (WP_091074245.1 and WP_091074246.1 and WP_091074247.1) | -
SALCHS4abcpp: Salmochelin S4 transport via ABC system periplasm | ATP [cytosol] + H2O [cytosol] + Salmochelin-S4 [cytosol] → ADP [cytosol] + H+ [cytosol] + Phosphate [cytosol] + Salmochelin-S4 [periplasm] | several | - | WP_091080815.1 | -
SALCptspp: Salicin transport via PEPPyr  periplasm | Phosphoenolpyruvate [cytosol] + Salicin [periplasm] → Pyruvate [cytosol] + Salicin 6-phosphate [cytosol] | several | - | - | -
SERt2rpp: L-serine reversible transport via proton symport (periplasm) | H+ [periplasm] + L-Serine [periplasm] ⇌ H+ [cytosol] + L-Serine [cytosol] | several | - | - | -
SKMt2pp: Shikimate transport in via proton symport (periplasm) | H+ [periplasm] + Shikimate [periplasm] → H+ [cytosol] + Shikimate [cytosol] | several | - | WP_091073176.1 or WP_091076859.1 | -
TAGptspp: D Tagatose transport via PEPPyr PTS periplasm | Phosphoenolpyruvate [cytosol] + D-Tagatose [periplasm] → Pyruvate [cytosol] + D-Tagatose-1-phosphate [cytosol] | several | - | - | -
URIt2pp: Uridine transport in via proton symport (periplasm) | H+ [periplasm] + Uridine [periplasm] ⇌ H+ [cytosol] + Uridine [cytosol] | several | - | - | -
ARBt2rpp: L-arabinose transport via proton symport (periplasm) | L-Arabinose [periplasm] + H+ [periplasm] ⇌ L-Arabinose [cytosol] + H+ [cytosol] | several | - | - | -
ARBt3ipp: L-arabinose transport via proton antiport (periplasm) | L-Arabinose [cytosol] + H+ [periplasm] → H+ [cytosol] + L-Arabinose [periplasm] | several | - | WP_091074522.1 | -
ASO4rt2rpp: Arsenate reversible transport via symport (periplasm) | H+ [periplasm] + Arsenate [periplasm] ⇌ Arsenate [cytosol] + H+ [cytosol] | several | - | - | -
ASO4t4pp: Arsenate transporter via sodium antiport (periplasm) | Arsenate [cytosol] + Sodium [periplasm] → Sodium [cytosol] + Arsenate [periplasm] | several | - | WP_091079240.1 | -
CYSabcpp: L-cysteine uptake via ABC system (periplasm) | ATP [cytosol] + H2O [cytosol] + L-Cysteine [periplasm] → ADP [cytosol] + L-Cysteine [cytosol] + H+ [cytosol] + Phosphate [cytosol] | several | 3.6.3.21 | - | -
CYStpp: L-cysteine export via facilitated transport | L-Cysteine [cytosol] → L-Cysteine [periplasm] | several | - | WP_091077485.1 | -
GTHRDabc2pp: Glutathione export via ABC system (cytoplasm to periplasm) | ATP [cytosol] + Reduced glutathione [cytosol] + H2O [cytosol] → ADP [cytosol] + H+ [cytosol] + Phosphate [cytosol] + Reduced glutathione [periplasm] | several | - | WP_091077244.1 | -
GTHRDabcpp: Reduced glutathione via ABC system (periplasm) | ATP [cytosol] + H2O [cytosol] + Reduced glutathione [periplasm] → ADP [cytosol] + Reduced glutathione [cytosol] + H+ [cytosol] + Phosphate [cytosol] | several | - | WP_091072440.1 and WP_091072702.1 and WP_091073293.1 and WP_091079000.1 | -
MELIBt2pp: Melibiose transport in via symport (periplasm) | H+ [periplasm] + Melibiose [periplasm] → H+ [cytosol] + Melibiose [cytosol] | several | - | - | -
MELIBt3ipp: Melibiose transport in via antiport (periplasm) | Melibiose [cytosol] + H+ [periplasm] → H+ [cytosol] + Melibiose [periplasm] | several | - | WP_091074522.1 | -
THRt2pp: L-threonine efflux transport via proton antiport (periplasm) | L-Threonine [cytosol] + H+ [periplasm] → H+ [cytosol] + L-Threonine [periplasm] | several | - | WP_091079135.1 or WP_091079882.1 | -
THRt4pp: L-threonine  via sodium symport (periplasm) | Sodium [periplasm] + L-Threonine [periplasm] → Sodium [cytosol] + L-Threonine [cytosol] | several | - | - | -